Organism: Sandaracinus amylolyticus. Proteins placed by automatic annotation (unreviewed entries).

Sub-pathway: (S)-lactate from pyruvate
Step 1 of 1: L-lactate dehydrogenase (EC 1.1.1.27). Genes: DB32_008263 (A0A0F6SHV7)
  (S)-lactate + NAD(+) = pyruvate + NADH + H(+) [RHEA:23444]

Pathway: pyruvate fermentation to lactate (fermentation) in Sandaracinus amylolyticus.
